Organism: Streptomyces phaeolivaceus. Proteins placed by automatic annotation (unreviewed entries).

Sub-pathway: pyridoxal 5'-phosphate from pyridoxine 5'-phosphate
Step 1 of 1: pyridoxal 5'-phosphate synthase (EC 1.4.3.5). Genes: pdxH (F9278_20900, A0A5P8KJ66)
  pyridoxine 5'-phosphate + O2 = pyridoxal 5'-phosphate + H2O2 [RHEA:15149]
  pyridoxamine 5'-phosphate + O2 + H2O = pyridoxal 5'-phosphate + H2O2 + NH4(+) [RHEA:15817]

Pathway: pyridoxal 5'-phosphate salvage (cofactor metabolism) in Streptomyces phaeolivaceus.
